Peptidoglycan biosynthesis in Allorhodopirellula heiligendammensis

Class: Cell wall biogenesis. Proteins placed by automatic annotation (unreviewed entries).

Member: UDP-N-acetylmuramate dehydrogenase (EC 1.3.1.98). Genes: murB_1 (Poly21_02220, A0A5C6C246), murB (Poly21_08860, A0A5C6C2C7)
  UDP-N-acetyl-alpha-D-muramate + NADP(+) = UDP-N-acetyl-3-O-(1-carboxyvinyl)-alpha-D-glucosamine + NADPH + H(+) [RHEA:12248]
Other members. Genes: Poly21_14770 (A0A5C6C5C8)
